Lipoprotein biosynthesis (N-acyl transfer) in Mycetocola lacteus

Class: Protein modification. Proteins placed by automatic annotation (unreviewed entries).

Member: apolipoprotein N-acyltransferase (EC 2.3.1.269). Genes: lnt (D9V34_09035, A0A3L7APX7)
  N-terminal S-1,2-diacyl-sn-glyceryl-L-cysteinyl-[lipoprotein] + a glycerophospholipid = N-acyl-S-1,2-diacyl-sn-glyceryl-L-cysteinyl-[lipoprotein] + a 2-acyl-sn-glycero-3-phospholipid + H(+) [RHEA:48228]
